Pentose phosphate pathway in Desulfoscipio geothermicus DSM 3669

Class: Carbohydrate degradation. Proteins placed by automatic annotation (unreviewed entries).

Sub-pathway: D-glyceraldehyde 3-phosphate and beta-D-fructose 6-phosphate from D-ribose 5-phosphate and D-xylulose 5-phosphate (non-oxidative stage)
Step 2 of 3: transaldolase (EC 2.2.1.2). Genes: tal (SAMN05660706_10371, A0A1I6CYS8)
  D-sedoheptulose 7-phosphate + D-glyceraldehyde 3-phosphate = D-erythrose 4-phosphate + beta-D-fructose 6-phosphate [RHEA:17053]

Sub-pathway: D-ribulose 5-phosphate from D-glucose 6-phosphate (oxidative stage)
Step 1 of 3: glucose-6-phosphate dehydrogenase (NADP(+)) (EC 1.1.1.49); glucose-6-phosphate dehydrogenase [NAD(P)(+)] (EC 1.1.1.363). Genes: zwf (SAMN05660706_10157, A0A1I6CNQ0)
  D-glucose 6-phosphate + NADP(+) = 6-phospho-D-glucono-1,5-lactone + NADPH + H(+) [RHEA:15841]
